AGORA2 Photobacterium angustum S14: Phenylalanine metabolism
Organism: Photobacterium angustum S14
13 reactions and 15 genes.
Reactions are grouped by the subsystem they have in other AGORA2 strains.

1. 3-deoxy-D-arabino-heptulosonate 7-phosphate synthetase (DDPA), EC 4.1.2.15
   D-Erythrose 4-phosphate + H2O + Phosphoenolpyruvate -> 2-Dehydro-3-deoxy-D-arabino-heptonate 7-phosphate + phosphate  (cytoplasm)
   Genes: Photobacterium_angustum_S14__.RAST.CDS.1314 and (Photobacterium_angustum_S14__.RAST.CDS.1602 or Photobacterium_angustum_S14__.RAST.CDS.816 or Photobacterium_angustum_S14__.RAST.CDS.3351) and unknown gene

2. 3-dehydroquinate synthase (DHQS), EC 4.2.3.4
   2-Dehydro-3-deoxy-D-arabino-heptonate 7-phosphate -> 3-Dehydroquinate + phosphate  (cytoplasm)
   Genes: Photobacterium_angustum_S14__.RAST.CDS.167

3. 3-dehydroquinate dehydratase, irreversible (DHQTi), EC 4.2.1.10
   3-Dehydroquinate -> 3-Dehydroshikimate + H2O  (cytoplasm)
   Genes: Photobacterium_angustum_S14__.RAST.CDS.93

4. shikimate dehydrogenase (SHK3Dr), EC 1.1.1.25
   3-Dehydroshikimate + H+ + NADPH <-> NADP+ + Shikimate  (cytoplasm)
   Genes: Photobacterium_angustum_S14__.RAST.CDS.431

5. shikimate kinase (SHKK), EC 2.7.1.71
   ATP + Shikimate -> ADP + H+ + Shikimate 5-phosphate  (cytoplasm)
   Genes: Photobacterium_angustum_S14__.RAST.CDS.168

6. 3-phosphoshikimate 1-carboxyvinyltransferase (PSCVT), EC 2.5.1.19
   Phosphoenolpyruvate + Shikimate 5-phosphate <-> 5-O-(1-Carboxyvinyl)-3-phosphoshikimate + phosphate  (cytoplasm)
   Genes: Photobacterium_angustum_S14__.RAST.CDS.1347

7. chorismate synthase (CHORS), EC 4.2.3.5
   5-O-(1-Carboxyvinyl)-3-phosphoshikimate -> chorismate + phosphate  (cytoplasm)
   Genes: Photobacterium_angustum_S14__.RAST.CDS.2519

8. 2-oxopent-4-enoate hydratase (OP4ENH), EC 4.2.1.80
   H2O + 2-Oxopent-4-enoate -> 4-Hydroxy-2-oxopentanoate  (cytoplasm)
   Genes: Photobacterium_angustum_S14__.RAST.CDS.3067

9. L-Phenylalanine,tetrahydrobiopterin:oxygen oxidoreductase (PHE4MO), EC 1.14.16.1
   O2 + L-phenylalanine + 5,6,7,8-tetrahydrobiopterin -> 6,7-dihydrobiopterin + H2O + L-tyrosine  (cytoplasm)
   Genes: Photobacterium_angustum_S14__.RAST.CDS.3481

10. Phenylalanine Transaminase (PHETA1), EC 2.6.1.1, 2.6.1.42, 2.6.1.5, 2.6.1.57, 2.6.1.58, 2.6.1.9
   2-Oxoglutarate + L-phenylalanine <-> L-glutamate + keto-phenylpyruvate  (cytoplasm)
   Genes: unknown gene and Photobacterium_angustum_S14__.RAST.CDS.1227

11. Phenylpyruvate:Oxygen Oxidoreductase (Hydroxylating, Decarboxylating) (PPOR), EC 1.13.11.27
   O2 + keto-phenylpyruvate -> 2-Hydroxyphenylacetate + CO2  (cytoplasm)
   Genes: Photobacterium_angustum_S14__.RAST.CDS.3945

12. L-Phenylalanine, Tetrahydrobiopterin:Oxygen Oxidoreductase (4-Hydroxylating) (PHETHPTOX2)
   O2 + L-phenylalanine + 5,6,7,8-tetrahydrobiopterin -> 4a-hydroxytetrahydrobiopterin + L-tyrosine  (cytoplasm)
   Genes: Photobacterium_angustum_S14__.RAST.CDS.3481

13. prephenate dehydratase (PPNDH), EC 4.2.1.51
   H+ + Prephenate -> CO2 + H2O + keto-phenylpyruvate  (cytoplasm)
   Genes: Photobacterium_angustum_S14__.RAST.CDS.818